Adipocytokine signaling pathway - Cololabis saira (Pacific saury)
KEGG pathway csai04920
Organism: Cololabis saira (Pacific saury) (Eukaryotes > Animals > Fishes > other Teleostei)
Genes are placed on KEGG's reference pathway by orthology. The organism may not use every step.
Class: Organismal Systems > Endocrine system

Increased adipocyte volume and number are positively correlated with leptin production, and negatively correlated with production of adiponectin. Leptin is an important regulator of energy intake and metabolic rate primarily by acting at hypothalamic nuclei. Leptin exerts its anorectic effects by modulating the levels of neuropeptides such as NPY, AGRP, and alpha-MSH. This leptin action is through the JAK kinase, STAT3 phosphorylation, and nuclear transcriptional effect. Adiponectin lowers plasma glucose and FFAs. These effects are partly accounted for by adiponectin-induced AMPK activation, which in turn stimulates skeletal muscle fatty acid oxidation and glucose uptake. Furthermore, activation of AMPK by adiponectin suppresses endogenous glucose production, concomitantly with inhibition of PEPCK and G6Pase expression. The proinflammatory cytokine TNFalpha has been implicated as a link between obesity and insulin resistance. TNFalpha interferes with early steps of insulin signaling. Several data have shown that TNFalpha inhibits IRS1 tyrosine phosphorylation by promoting its serine phosphorylation. Among the serine/threonine kinases activated by TNFalpha, JNK, mTOR and IKK have been shown to be involved in this phosphorylation.

Interactions and regulation (reference wiring, genes placed by orthology)
  tnfa activates tnfrsf1a/si:ch211-112c15.8 and tnfrsf1b.
  tnfrsf1a/si:ch211-112c15.8 activates tradd.
  tradd activates traf2b/133450814 [TRAF2].
  traf2b/133450814 [TRAF2] indirectly activates mtor, mapk9 group (mapk9, mapk8b, mapk10, mapk8a) and ikbkb group (ikbkb, ikbkg, 133463692 [IKBKA], 133419240 [IKBKA]).
  mtor inhibits irs2b group (irs2b, irs4b, si:ch211-284e13.4, si:ch73-335l21.1, 133425068 [IRS2]).
  ikbkb group activates nfkbiab/nfkbie/133418715 [NFKBIA] by phosphorylation.
  ikbkb group inhibits irs2b group by phosphorylation.
  mapk9 group inhibits irs2b group by phosphorylation.
  tnfrsf1b activates traf2b/133450814 [TRAF2].
  nfkb1/rela dissociates from nfkbiab/nfkbie/133418715 [NFKBIA].
  nfkb1/rela induces expression of socs3b/socs3a.
  socs3b/socs3a inhibits irs2b group, lepr and jak2a/jak2b.
  lepr activates jak2a/jak2b.
  lepr indirectly activates pparaa/pparab and stk11.
  jak2a/jak2b activates stat3 and ptpn11a/ptpn11b by phosphorylation.
  stat3 induces expression of socs3b/socs3a, 133464615 [POMC]/133425269 [POMC] and cpt1ab/cpt1b/133419677 [CPT1A].
  stat3 represses expression of ppargc1a, agrp/133453031 [AGRP] and npy/133430057 [NPY].
  cpt1ab/cpt1b/133419677 [CPT1A] is linked to acsl3b group (acsl3b, acsl4a, acsl6, acsl5, acsl1a, acsl3a, acsl2, acsbg2, 133450738 [ACSBG]) via Acyl-CoA.
  acsl3b group is linked to Fatty acid (relation type not given).
  pparaa/pparab induces expression of cpt1ab/cpt1b/133419677 [CPT1A].
  pparaa/pparab is linked to Long-chain fatty acid (relation type not given).
  stk11 activates prkaa2 group (prkaa2, prkaa1, prkab2, prkab1a, prkab1b, prkag3a, prkag3b, 133450913 [PRKAB], 133423738 [PRKAG], 133452735 [PRKAG], 133448754 [PRKAG]) by phosphorylation.
  prkaa2 group indirectly activates slc2a1b group (slc2a1b, slc2a1c, 133420064 [SLC2A4], 133456897 [SLC2A1]).
  prkaa2 group indirectly inhibits pck1/pck2 and g6pc1a.1 group (g6pc1a.1, g6pc3, g6pc1a.2, 133446452 [G6PC]).
  prkaa2 group inhibits acacb by phosphorylation.
  acacb is linked to cpt1ab/cpt1b/133419677 [CPT1A] via Malonyl-CoA.
  prkcq activates ikbkb group and mapk9 group.
  prkcq is linked to Diacylglycerol (relation type not given).
  akt3a group (akt3a, akt3b, akt2, akt1, 133459420 [AKT], 133460147 [AKT]) is linked to N-Acylsphingosine (relation type not given).
  cd36 is linked to Fatty acid (relation type not given).
  adipor2/adipor1a indirectly activates pparaa/pparab.
  adipor2/adipor1a binds 133448276 [APPL1]/133448288 [APPL1].
  Calcium cation activates 133455344 [CAMKK2].
  133455344 [CAMKK2] activates prkaa2 group by phosphorylation.
  rxrbb group (rxrbb, rxraa, rxrba, rxrgb) is linked to 9-cis-Retinoic acid (relation type not given).

Genes
  tnfa (133461206): tumor necrosis factor a (TNF superfamily, member 2) [K03156]
  tnfrsf1a (133434758): tumor necrosis factor receptor superfamily member 1A [K03158]
  si:ch211-112c15.8 (133456388): tumor necrosis factor receptor superfamily member 1A [K03158]
  tradd (133462613): tumor necrosis factor receptor type 1-associated DEATH domain protein [K03171]
  tnfrsf1b (133449406): tumor necrosis factor receptor superfamily member 1B [K05141]
  traf2b (133455207): TNF receptor-associated factor 2 [K03173; EC 2.3.2.27]
  133450814: TNF receptor-associated factor 2 [K03173; EC 2.3.2.27]
  mtor (133457391): serine/threonine-protein kinase mTOR isoform X1 [K07203; EC 2.7.11.1]
  mapk9 (133446927): mitogen-activated protein kinase 9 [K04440; EC 2.7.11.24]
  mapk8b (133419376): mitogen-activated protein kinase 8 isoform X1 [K04440; EC 2.7.11.24]
  mapk10 (133454946): mitogen-activated protein kinase 10 isoform X1 [K04440; EC 2.7.11.24]
  mapk8a (133463188): mitogen-activated protein kinase 8 isoform X1 [K04440; EC 2.7.11.24]
  133463692: inhibitor of nuclear factor kappa-B kinase subunit alpha-like [K04467; EC 2.7.11.10]
  133419240: inhibitor of nuclear factor kappa-B kinase subunit alpha-like [K04467; EC 2.7.11.10]
  ikbkb (133450689): inhibitor of nuclear factor kappa-B kinase subunit beta [K07209; EC 2.7.11.10]
  ikbkg (133456872): NF-kappa-B essential modulator isoform X1 [K07210]
  133418715: NF-kappa-B inhibitor alpha-like [K04734]
  nfkbiab (133462483): nuclear factor of kappa light polypeptide gene enhancer in B-cells inhibitor, alpha b [K04734]
  nfkbie (133464511): NF-kappa-B inhibitor epsilon [K05872]
  nfkb1 (133446759): nuclear factor NF-kappa-B p105 subunit [K02580]
  rela (133419990): LOW QUALITY PROTEIN: transcription factor p65 [K04735]
  socs3b (133419613): suppressor of cytokine signaling 3b [K04696]
  socs3a (133422038): suppressor of cytokine signaling 3a [K04696]
  si:ch211-284e13.4 (133459682): insulin receptor substrate 1-B [K16172]
  si:ch73-335l21.1 (133419995): insulin receptor substrate 1-B [K16172]
  irs2b (133445857): insulin receptor substrate 2 [K07187]
  133425068: insulin receptor substrate 2-like isoform X1 [K07187]
  irs4b (133420029): insulin receptor substrate 2-A [K07187]
  akt3a (133464012): RAC-gamma serine/threonine-protein kinase isoform X1 [K04456; EC 2.7.11.1]
  133459420: RAC-beta serine/threonine-protein kinase-like [K04456; EC 2.7.11.1]
  akt3b (133446978): RAC-gamma serine/threonine-protein kinase [K04456; EC 2.7.11.1]
  133460147: RAC-beta serine/threonine-protein kinase-like [K04456; EC 2.7.11.1]
  akt2 (133441525): RAC-beta serine/threonine-protein kinase [K04456; EC 2.7.11.1]
  akt1 (133462884): RAC-alpha serine/threonine-protein kinase [K04456; EC 2.7.11.1]
  cd36 (133424258): platelet glycoprotein 4 [K06259]
  acsl3b (133452676): long-chain-fatty-acid--CoA ligase 3b [K01897; EC 6.2.1.3]
  acsl4a (133447222): long-chain-fatty-acid--CoA ligase 4 [K01897; EC 6.2.1.3]
  acsl6 (133460029): long-chain-fatty-acid--CoA ligase 6 isoform X1 [K01897; EC 6.2.1.3]
  acsl5 (133419888): long-chain-fatty-acid--CoA ligase 5 [K01897; EC 6.2.1.3]
  acsl1a (133433964): long-chain-fatty-acid--CoA ligase 1a isoform X1 [K01897; EC 6.2.1.3]
  acsl3a (133441461): long-chain-fatty-acid--CoA ligase 3a [K01897; EC 6.2.1.3]
  acsl2 (133450353): long-chain-fatty-acid--CoA ligase 1 isoform X1 [K01897; EC 6.2.1.3]
  acsbg2 (133458640): long-chain-fatty-acid--CoA ligase ACSBG2 isoform X1 [K15013; EC 6.2.1.3]
  133450738: long-chain-fatty-acid--CoA ligase ACSBG2-like [K15013; EC 6.2.1.3]
  prkcq (133423876): protein kinase C theta type [K18052; EC 2.7.11.13]
  lepr (133458621): LOW QUALITY PROTEIN: leptin receptor [K05062]
  jak2a (133455317): tyrosine-protein kinase JAK2a [K04447; EC 2.7.10.2]
  jak2b (133450731): tyrosine-protein kinase JAK2 [K04447; EC 2.7.10.2]
  stat3 (133422719): signal transducer and activator of transcription 3 isoform X1 [K04692]
  133464615: pro-opiomelanocortin-like [K05228]
  133425269: pro-opiomelanocortin-like [K05228]
  133453031: agouti-related protein-like [K05231]
  agrp (133457397): agouti-related protein [K05231]
  133430057: peptide YY-like [K05232]
  npy (133461616): pro-neuropeptide Y [K05232]
  ppargc1a (133420817): peroxisome proliferator-activated receptor gamma coactivator 1-alpha isoform X1 [K07202]
  pck1 (133448257): phosphoenolpyruvate carboxykinase, cytosolic [GTP] [K01596; EC 4.1.1.32]
  pck2 (133422974): phosphoenolpyruvate carboxykinase [GTP], mitochondrial [K01596; EC 4.1.1.32]
  133446452: glucose-6-phosphatase 2-like [K01084; EC 3.1.3.9]
  g6pc1a.1 (133418878): glucose-6-phosphatase a, catalytic subunit, tandem duplicate 1 [K01084; EC 3.1.3.9]
  g6pc3 (133419234): glucose-6-phosphatase 3 [K01084; EC 3.1.3.9]
  g6pc1a.2 (133419245): glucose-6-phosphatase catalytic subunit 1 [K01084; EC 3.1.3.9]
  ptpn11a (133455106): tyrosine-protein phosphatase non-receptor type 11 [K07293; EC 3.1.3.48]
  ptpn11b (133457455): tyrosine-protein phosphatase non-receptor type 11b isoform X1 [K07293; EC 3.1.3.48]
  pparaa (133424390): peroxisome proliferator-activated receptor alpha a [K07294]
  pparab (133443832): peroxisome proliferator-activated receptor alpha b [K07294]
  rxrbb (133429496): retinoic acid receptor RXR-beta-B isoform X1 [K08524]
  rxraa (133455401): retinoic acid receptor RXR-alpha-A isoform X1 [K08524]
  rxrba (133460691): retinoic acid receptor RXR-beta-A isoform X1 [K08525]
  rxrgb (133458351): retinoic acid receptor RXR-gamma-B isoform X1 [K08526]
  adipor2 (133423945): adiponectin receptor protein 2 [K07297]
  adipor1a (133448699): adiponectin receptor protein 1a [K07297]
  133448276: DCC-interacting protein 13-alpha-like [K08733]
  133448288: DCC-interacting protein 13-alpha-like [K08733]
  stk11 (133452638): serine/threonine-protein kinase STK11 [K07298; EC 2.7.11.1]
  133455344: calcium/calmodulin-dependent protein kinase kinase 2 isoform X1 [K07359; EC 2.7.11.17]
  prkaa2 (133458313): 5'-AMP-activated protein kinase catalytic subunit alpha-2 [K07198; EC 2.7.11.31]
  prkaa1 (133454998): 5'-AMP-activated protein kinase catalytic subunit alpha-1 [K07198; EC 2.7.11.31]
  prkab2 (133452651): 5'-AMP-activated protein kinase subunit beta-2 [K07199]
  prkab1a (133455398): 5'-AMP-activated protein kinase subunit beta-1a isoform X1 [K07199]
  133450913: 5'-AMP-activated protein kinase subunit beta-1-like [K07199]
  prkab1b (133451390): 5'-AMP-activated protein kinase subunit beta-1b [K07199]
  133423738: 5'-AMP-activated protein kinase subunit gamma-2-like [K07200]
  prkag3a (133424874): 5'-AMP-activated protein kinase subunit gamma-1 isoform X1 [K07200]
  prkag3b (133446180): 5'-AMP-activated protein kinase subunit gamma-3b [K07200]
  133452735: 5'-AMP-activated protein kinase subunit gamma-1-like isoform X1 [K07200]
  133448754: 5'-AMP-activated protein kinase subunit gamma-1-like [K07200]
  acacb (133450466): acetyl-CoA carboxylase [K01946; EC 6.4.1.2, 6.3.4.14, 2.1.3.15]
  133419677: carnitine O-palmitoyltransferase 1, liver isoform-like isoform X1 [K08765; EC 2.3.1.21]
  cpt1ab (133444031): carnitine O-palmitoyltransferase 1, liver isoform isoform X1 [K08765; EC 2.3.1.21]
  cpt1b (133444318): LOW QUALITY PROTEIN: carnitine O-palmitoyltransferase 1, muscle isoform [K08765; EC 2.3.1.21]
  slc2a1b (133448407): solute carrier family 2, facilitated glucose transporter member 1 [K07299]
  133456897: solute carrier family 2, facilitated glucose transporter member 1-like [K07299]
  slc2a1c (133462622): solute carrier family 2, facilitated glucose transporter member 1 [K07299]
  133420064: solute carrier family 2, facilitated glucose transporter member 4-like [K07191]

Compounds on the reference map, across all species
Acyl-CoA; Calcium cation; Malonyl-CoA; Fatty acid; Diacylglycerol; N-Acylsphingosine; Long-chain fatty acid; 9-cis-Retinoic acid

Related pathways
  MAPK signaling pathway; Insulin signaling pathway
